MapMan bin: Protein modification > lipidation > Cys-linked prenylation > type-I protein prenyltransferase heterodimer > subunit alpha
Species: Miscanthus sinensis
Database: MapMan bin assignment (PLAZA 5.0)
Identifier: 18.3.2.1.1
Parent bin: Protein modification > lipidation > Cys-linked prenylation > type-I protein prenyltransferase heterodimer

Genes assigned to this bin (2):
- Misin03G224800
- Misin04G246000
